Drug metabolism in Stenotrophomonas maltophilia Ab55555
Subsystem of AGORA2 Stenotrophomonas maltophilia Ab55555, a genome-scale metabolic model of Stenotrophomonas maltophilia Ab55555, version 2.01. It holds 9 reactions and 2 genes.

1. Glycerone Phosphate Phosphohydrolase (Fostamatinib), periplasmatic (ALKP_R788epp)
   O2 [periplasm] + R788 (Fostamatinib) [periplasm] -> CO2 [periplasm] + H+ [cytosol] + phosphate [cytosol] + R406 [periplasm]

2. Chloramphenicol Microbiota nitroreduction (CAP_NR)
   Chloramphenicol + H+ + NADPH <-> H2O + NADP+ + Nitrosochloramphenicol  (cytosol)
   Genes: 1183154.3.367.peg

3. Cytochrome Cbb3 oxidase (Ubiquinol), periplasmatic (CCOuqpp)
   4 H+ [cytosol] + 0.5 O2 [cytosol] + Ubiquinol-8 [cytosol] -> H2O [cytosol] + 4 H+ [periplasm] + Ubiquinone-8 [cytosol]

4. Clonazepam Microbiota nitroreduction (CZP_NR)
   Clonazepam + 3 H+ + 3 NADPH <-> 7-Aminoclonazepam + 2 H2O + 3 NADP+  (cytosol)
   Genes: 1183154.3.367.peg

5. Cytosine Deaminase (5-Fluorocytosine) (FCSND)
   5-Fluorocytosine + H2O + H+ -> 5-Fluorouracil + Ammonium  (cytosol)
   Genes: 1183154.3.2644.peg

6. Glycocholate hydrolysis by bile salt hydrolase (EC 3.5.1.24), periplasmatic (GCHOLBHSepp)
   glycocholate + H2O -> Cholate + Glycine + H+  (periplasm)

7. H+/K+ Gastric/Non-Gastric P-ATPase And ABC ATPase, periplasmatic (HKtpp), EC 3.6.3.10, 3.6.3.12
   ATP [cytosol] + H2O [cytosol] + potassium [periplasm] -> ADP [cytosol] + H+ [periplasm] + potassium [cytosol] + phosphate [cytosol]

8. Nitrazepam Microbiota nitroreduction (NZP_NR)
   3 H+ + 3 NADPH + Nitrazepam, Benzalin, Neozepam <-> 7-Amino Nitrozepam + 2 H2O + 3 NADP+  (cytosol)
   Genes: 1183154.3.367.peg

9. NAD(P) transhydrogenase, periplasmatic (THD2pp), EC 1.6.1.1
   2 H+ [periplasm] + NADH [cytosol] + NADP+ [cytosol] -> 2 H+ [cytosol] + NAD+ [cytosol] + NADPH [cytosol]